L-cysteine biosynthesis in Roseateles depolymerans

Class: Amino-acid biosynthesis. Proteins placed by automatic annotation (unreviewed entries).

Sub-pathway: L-cysteine from L-serine
Step 1 of 2. Genes: RD2015_2893 (A0A0U3MF34)
  succinyl-CoA + L-serine = O-succinyl-L-serine + CoA [RHEA:52820]
Step 2 of 2: cysteine synthase (EC 2.5.1.47). Genes: RD2015_2894 (A0A0U3L7R7), RD2015_2792 (A0A0U3MFV7), RD2015_1209 (A0A0U3MUU4)
  O-acetyl-L-serine + hydrogen sulfide = L-cysteine + acetate [RHEA:14829]
